# Peptidoglycan biosynthesis - Mesorhizobium opportunistum
KEGG pathway mop00550
Organism: Mesorhizobium opportunistum (Prokaryotes > Bacteria > Alphaproteobacteria > Mesorhizobium)
The steps and any description are KEGG's general ones. This genome's genes are matched to them by orthology.
Class: Metabolism > Glycan biosynthesis and metabolism

Reactions:
UDP-N-acetyl-alpha-D-glucosamine => UDP-N-acetyl-3-(1-carboxyvinyl)-D-glucosamine. Phosphoenolpyruvate + UDP-N-acetyl-alpha-D-glucosamine <=> UDP-N-acetyl-3-(1-carboxyvinyl)-D-glucosamine + Orthophosphate (R00660, EC 2.5.1.7). Catalysed by UDP-N-acetylglucosamine 1-carboxyvinyltransferase: Mesop_2514, Mesop_5809.
UDP-N-acetyl-3-(1-carboxyvinyl)-D-glucosamine => UDP-N-acetylmuramate. UDP-N-acetylmuramate + NAD+ <=> UDP-N-acetyl-3-(1-carboxyvinyl)-D-glucosamine + NADH + H+ (R03191, EC 1.3.1.98). Catalysed by UDP-N-acetylmuramate dehydrogenase: Mesop_3543.
UDP-N-acetylmuramate => UDP-N-acetylmuramoyl-L-alanine. ATP + UDP-N-acetylmuramate + L-Alanine <=> ADP + Orthophosphate + UDP-N-acetylmuramoyl-L-alanine (R03193, EC 6.3.2.8). Catalysed by UDP-N-acetylmuramate--alanine ligase: Mesop_3542.
UDP-N-acetylmuramoyl-L-alanine => UDP-N-acetylmuramoyl-L-alanyl-D-glutamate. ATP + UDP-N-acetylmuramoyl-L-alanine + D-Glutamate <=> ADP + Orthophosphate + UDP-N-acetylmuramoyl-L-alanyl-D-glutamate (R02783, EC 6.3.2.9). Catalysed by UDP-N-acetylmuramoylalanine--D-glutamate ligase: Mesop_3539.
UDP-N-acetylmuramoyl-L-alanyl-gamma-D-glutamyl-L-lysine + D-Alanyl-D-alanine => UDPMurNAc(oyl-L-Ala-D-gamma-Glu-L-Lys-D-Ala-D-Ala). ATP + UDP-N-acetylmuramoyl-L-alanyl-gamma-D-glutamyl-L-lysine + D-Alanyl-D-alanine <=> ADP + Orthophosphate + UDPMurNAc(oyl-L-Ala-D-gamma-Glu-L-Lys-D-Ala-D-Ala) (R04573, EC 6.3.2.10). Catalysed by UDP-N-acetylmuramoyl-tripeptide--D-alanyl-D-alanine ligase: Mesop_3537, Mesop_2543.
UDPMurNAc(oyl-L-Ala-D-gamma-Glu-L-Lys-D-Ala-D-Ala) + di-trans,poly-cis-Undecaprenyl phosphate => MurAc(oyl-L-Ala-D-gamma-Glu-L-Lys-D-Ala-D-Ala)-diphospho-undecaprenol. UDPMurNAc(oyl-L-Ala-D-gamma-Glu-L-Lys-D-Ala-D-Ala) + di-trans,poly-cis-Undecaprenyl phosphate <=> UMP + MurAc(oyl-L-Ala-D-gamma-Glu-L-Lys-D-Ala-D-Ala)-diphospho-undecaprenol (R05629, EC 2.7.8.13). Catalysed by phospho-N-acetylmuramoyl-pentapeptide-transferase: Mesop_3538.
MurAc(oyl-L-Ala-D-gamma-Glu-L-Lys-D-Ala-D-Ala)-diphospho-undecaprenol => Undecaprenyl-diphospho-N-acetylmuramoyl-(N-acetylglucosamine)-L-alanyl-gamma-D-glutamyl-L-lysyl-D-alanyl-D-alanine. MurAc(oyl-L-Ala-D-gamma-Glu-L-Lys-D-Ala-D-Ala)-diphospho-undecaprenol + UDP-N-acetyl-alpha-D-glucosamine <=> Undecaprenyl-diphospho-N-acetylmuramoyl-(N-acetylglucosamine)-L-alanyl-gamma-D-glutamyl-L-lysyl-D-alanyl-D-alanine + UDP (R05662, EC 2.4.1.227). Catalysed by UDP-N-acetylglucosamine--N-acetylmuramyl-(pentapeptide) pyrophosphoryl-undecaprenol N-acetylglucosamine transferase: Mesop_3541.
UDP-N-acetylmuramoyl-L-alanyl-D-glutamate => UDP-N-acetylmuramoyl-L-alanyl-gamma-D-glutamyl-meso-2,6-diaminopimelate. ATP + UDP-N-acetylmuramoyl-L-alanyl-D-glutamate + meso-2,6-Diaminoheptanedioate <=> ADP + Orthophosphate + UDP-N-acetylmuramoyl-L-alanyl-gamma-D-glutamyl-meso-2,6-diaminopimelate (R02788, EC 6.3.2.13). Catalysed by UDP-N-acetylmuramoyl-L-alanyl-D-glutamate--2,6-diaminopimelate ligase: Mesop_3536.
UDP-N-acetylmuramoyl-L-alanyl-gamma-D-glutamyl-meso-2,6-diaminopimelate + D-Alanyl-D-alanine => UDP-N-acetylmuramoyl-L-alanyl-D-glutamyl-6-carboxy-L-lysyl-D-alanyl-D-alanine. ATP + UDP-N-acetylmuramoyl-L-alanyl-gamma-D-glutamyl-meso-2,6-diaminopimelate + D-Alanyl-D-alanine <=> ADP + Orthophosphate + UDP-N-acetylmuramoyl-L-alanyl-D-glutamyl-6-carboxy-L-lysyl-D-alanyl-D-alanine (R04617, EC 6.3.2.10). Catalysed by UDP-N-acetylmuramoyl-tripeptide--D-alanyl-D-alanine ligase: Mesop_3537, Mesop_2543.
UDP-N-acetylmuramoyl-L-alanyl-D-glutamyl-6-carboxy-L-lysyl-D-alanyl-D-alanine + di-trans,poly-cis-Undecaprenyl phosphate => Undecaprenyl-diphospho-N-acetylmuramoyl-L-alanyl-D-glutamyl-meso-2,6-diaminopimeloyl-D-alanyl-D-alanine. UDP-N-acetylmuramoyl-L-alanyl-D-glutamyl-6-carboxy-L-lysyl-D-alanyl-D-alanine + di-trans,poly-cis-Undecaprenyl phosphate <=> UMP + Undecaprenyl-diphospho-N-acetylmuramoyl-L-alanyl-D-glutamyl-meso-2,6-diaminopimeloyl-D-alanyl-D-alanine (R05630, EC 2.7.8.13). Catalysed by phospho-N-acetylmuramoyl-pentapeptide-transferase: Mesop_3538.
Undecaprenyl-diphospho-N-acetylmuramoyl-L-alanyl-D-glutamyl-meso-2,6-diaminopimeloyl-D-alanyl-D-alanine => Undecaprenyl-diphospho-N-acetylmuramoyl-(N-acetylglucosamine)-L-alanyl-D-glutamyl-meso-2,6-diaminopimeloyl-D-alanyl-D-alanine. Undecaprenyl-diphospho-N-acetylmuramoyl-L-alanyl-D-glutamyl-meso-2,6-diaminopimeloyl-D-alanyl-D-alanine + UDP-N-acetyl-alpha-D-glucosamine <=> Undecaprenyl-diphospho-N-acetylmuramoyl-(N-acetylglucosamine)-L-alanyl-D-glutamyl-meso-2,6-diaminopimeloyl-D-alanyl-D-alanine + UDP (R05032, EC 2.4.1.227). Catalysed by UDP-N-acetylglucosamine--N-acetylmuramyl-(pentapeptide) pyrophosphoryl-undecaprenol N-acetylglucosamine transferase: Mesop_3541.
UDP-N-acetyl-3-(1-carboxyvinyl)-D-glucosamine => UDP-N-acetylmuramate. UDP-N-acetylmuramate + NADP+ <=> UDP-N-acetyl-3-(1-carboxyvinyl)-D-glucosamine + NADPH + H+ (R03192, EC 1.3.1.98). Catalysed by UDP-N-acetylmuramate dehydrogenase: Mesop_3543.
D-Alanine <=> D-Alanyl-D-alanine. ATP + 2 D-Alanine <=> ADP + Orthophosphate + D-Alanyl-D-alanine (R01150, EC 6.3.2.4). Catalysed by D-alanine-D-alanine ligase: Mesop_3544, Mesop_3337, Mesop_6346.
trans,trans-Farnesyl diphosphate => di-trans,poly-cis-Undecaprenyl diphosphate. trans,trans-Farnesyl diphosphate + 8 Isopentenyl diphosphate <=> di-trans,poly-cis-Undecaprenyl diphosphate + 8 Diphosphate (R06447, EC 2.5.1.31). Catalysed by undecaprenyl diphosphate synthase: Mesop_4259.
di-trans,poly-cis-Undecaprenyl diphosphate => di-trans,poly-cis-Undecaprenyl phosphate. di-trans,poly-cis-Undecaprenyl diphosphate + H2O <=> di-trans,poly-cis-Undecaprenyl phosphate + Orthophosphate (R05627, EC 3.6.1.27). Catalysed by undecaprenyl-diphosphatase: Mesop_0791, Mesop_4751; undecaprenyl-diphosphatase: Mesop_0833.

Other genes on the map:
Mesop_1392: monofunctional biosynthetic peptidoglycan transglycosylase [K03814; EC 2.4.99.28]
Mesop_4680: penicillin-binding protein, 1A family [K05366; EC 2.4.99.28, 3.4.16.4]
Mesop_5401: penicillin-binding protein, 1A family [K05366; EC 2.4.99.28, 3.4.16.4]
Mesop_1761: penicillin-binding protein, 1A family [K05366; EC 2.4.99.28, 3.4.16.4]
Mesop_3453: penicillin-binding protein 1C [K05367; EC 2.4.99.28]
Mesop_3535: Peptidoglycan glycosyltransferase [K03587; EC 3.4.16.4]
Mesop_4513: Serine-type D-Ala-D-Ala carboxypeptidase [K07258; EC 3.4.16.4]
